Triacylglycerol biosynthesis in Acinetobacter brisouii CIP 110357

Class: Glycerolipid metabolism. Proteins placed by automatic annotation (unreviewed entries).

Member: diacylglycerol O-acyltransferase (EC 2.3.1.20). Genes: P255_01971 (V2US67)
  an acyl-CoA + a 1,2-diacyl-sn-glycerol = a triacyl-sn-glycerol + CoA [RHEA:10868]
